Organism: Pedobacter paludis. Proteins placed by automatic annotation (unreviewed entries).

Member: anhydro-N-acetylmuramic acid kinase (EC 2.7.1.170). Genes: anmK (DF947_07215, A0A317F0Z3)
  1,6-anhydro-N-acetyl-beta-muramate + ATP + H2O = N-acetyl-D-muramate 6-phosphate + ADP + H(+) [RHEA:24952]

Pathway: 1,6-anhydro-N-acetylmuramate degradation (amino-sugar metabolism) in Pedobacter paludis.
